Pathway: Efferocytosis - Variovorax boronicumulans
KEGG pathway vbo04148
Organism: Variovorax boronicumulans (Prokaryotes > Bacteria > Betaproteobacteria > Variovorax)
Projected from a reference pathway through KEGG orthologs, so not all of it need apply to this organism.
Class: Cellular Processes > Transport and catabolism

## Genes
rocF (CKY39_29725): arginase [K01476; EC 3.5.3.1]
petA (CKY39_06130): ubiquinol-cytochrome c reductase iron-sulfur subunit [K00411; EC 7.1.1.8]
